Organism: Secale cereale
Source: MapMan bin assignment (PLAZA 5.0)

Genes assigned to this bin (1):
- GWHGASIY008068

MapMan bin: Cellular respiration > oxidative phosphorylation > NADH dehydrogenase complex > module N (electron input) > component NQO1
Identifier: 2.4.1.1.1
Parent bin: Cellular respiration > oxidative phosphorylation > NADH dehydrogenase complex > module N (electron input)
